Organism: Digitaria exilis
Source: MapMan bin assignment (PLAZA 5.0)

Component COP1 (2):
Dexi1A01G0027990, Dexi1B01G0027520

MapMan bin: External stimuli response > light > red/far red light > substrate adaptor module of CUL4-DDB1 ubiquitin ligase complex
Identifier: 26.1.1.3
Parent bin: External stimuli response > light > red/far red light
Child terms with annotated genes: External stimuli response > light > red/far red light > substrate adaptor module of CUL4-DDB1 ubiquitin ligase complex > component COP1 (2)
